Lipoprotein biosynthesis (signal peptide cleavage) in Hoskinsella hominis

Class: Protein modification. Proteins placed by automatic annotation (unreviewed entries).

Other members. Genes: lspA (H9Q80_15565, A0A7G9GLG6)
